A KEGG organism pathway
Organism: Yersinia canariae (Prokaryotes > Bacteria > Enterobacteria > Yersinia)
Projected from a reference pathway through KEGG orthologs, so not all of it need apply to this organism.

Reaction sequence 1 (genes listed for only part of it):
1) Sulfur-carrier protein => Adenylyl-[sulfur-carrier protein]. Sulfur-carrier protein + ATP <=> Adenylyl-[sulfur-carrier protein] + Diphosphate (R07459, EC 2.7.7.73). Catalysed by sulfur carrier protein ThiS adenylyltransferase: F0T03_20100.
2) Adenylyl-[sulfur-carrier protein] => Thiocarboxy-[sulfur-carrier protein]. [Enzyme]-S-sulfanylcysteine + Adenylyl-[sulfur-carrier protein] + Reduced acceptor <=> AMP + Thiocarboxy-[sulfur-carrier protein] + [Enzyme]-cysteine + Acceptor (R07461, EC 2.8.1.4). Catalysed by tRNA uracil 4-sulfurtransferase: thiI (F0T03_16365).
3) New starting compound: L-Tyrosine => Iminoglycine. L-Tyrosine + S-Adenosyl-L-methionine + Reduced acceptor <=> Iminoglycine + 4-Cresol + 5'-Deoxyadenosine + L-Methionine + Acceptor (R10246, EC 4.1.99.19). Catalysed by 2-iminoacetate synthase: thiH (F0T03_20115).
4) 1-Deoxy-D-xylulose 5-phosphate + Iminoglycine + Thiocarboxy-[sulfur-carrier protein] => 2-[(2R,5Z)-2-Carboxy-4-methylthiazol-5(2H)-ylidene]ethyl phosphate. 1-Deoxy-D-xylulose 5-phosphate + Iminoglycine + Thiocarboxy-[sulfur-carrier protein] <=> 2-[(2R,5Z)-2-Carboxy-4-methylthiazol-5(2H)-ylidene]ethyl phosphate + Sulfur-carrier protein + 2 H2O (R10247, EC 2.8.1.10). Catalysed by thiazole synthase: F0T03_20110.
5) 2-[(2R,5Z)-2-Carboxy-4-methylthiazol-5(2H)-ylidene]ethyl phosphate => 2-(2-Carboxy-4-methylthiazol-5-yl)ethyl phosphate. Reaction R09977. No gene is listed for this step.
6) New starting compound: Aminoimidazole ribotide => 4-Amino-2-methyl-5-(phosphooxymethyl)pyrimidine. Aminoimidazole ribotide + S-Adenosyl-L-methionine <=> 4-Amino-2-methyl-5-(phosphooxymethyl)pyrimidine + 5'-Deoxyadenosine + L-Methionine + Formate + CO (R03472, EC 4.1.99.17). Catalysed by phosphomethylpyrimidine synthase: thiC (F0T03_20090).
7) 4-Amino-2-methyl-5-(phosphooxymethyl)pyrimidine => 4-Amino-5-hydroxymethyl-2-methylpyrimidine diphosphate. ATP + 4-Amino-2-methyl-5-(phosphooxymethyl)pyrimidine <=> ADP + 4-Amino-5-hydroxymethyl-2-methylpyrimidine diphosphate (R04509, EC 2.7.4.7). Catalysed by hydroxymethylpyrimidine/phosphomethylpyrimidine kinase: thiD (F0T03_05905).
8) 4-Amino-5-hydroxymethyl-2-methylpyrimidine diphosphate + 2-(2-Carboxy-4-methylthiazol-5-yl)ethyl phosphate => Thiamin monophosphate. 4-Amino-5-hydroxymethyl-2-methylpyrimidine diphosphate + 2-(2-Carboxy-4-methylthiazol-5-yl)ethyl phosphate <=> Thiamin monophosphate + Diphosphate + CO2 (R10712, EC 2.5.1.3). Catalysed by thiamine-phosphate pyrophosphorylase: thiE (F0T03_20095).
9) Thiamin monophosphate => Thiamin diphosphate. ATP + Thiamin monophosphate <=> ADP + Thiamin diphosphate (R00617, EC 2.7.4.16). Catalysed by thiamine-monophosphate kinase: thiL (F0T03_16390).

Reaction sequence 2:
1) 5-(2-Hydroxyethyl)-4-methylthiazole => 4-Methyl-5-(2-phosphooxyethyl)thiazole. ATP + 5-(2-Hydroxyethyl)-4-methylthiazole <=> ADP + 4-Methyl-5-(2-phosphooxyethyl)thiazole (R04448, EC 2.7.1.50). Catalysed by hydroxyethylthiazole kinase: thiM (F0T03_18325).
2) New starting compound: 4-Amino-5-hydroxymethyl-2-methylpyrimidine => 4-Amino-2-methyl-5-(phosphooxymethyl)pyrimidine. ATP + 4-Amino-5-hydroxymethyl-2-methylpyrimidine <=> ADP + 4-Amino-2-methyl-5-(phosphooxymethyl)pyrimidine (R03471, EC 2.7.1.49). Catalysed by hydroxymethylpyrimidine/phosphomethylpyrimidine kinase: thiD.
3) 4-Amino-2-methyl-5-(phosphooxymethyl)pyrimidine => 4-Amino-5-hydroxymethyl-2-methylpyrimidine diphosphate. Reaction R04509 (thiD), as in step 7 of reaction sequence 1.
4) 4-Amino-5-hydroxymethyl-2-methylpyrimidine diphosphate + 4-Methyl-5-(2-phosphooxyethyl)thiazole => Thiamin monophosphate. 4-Amino-5-hydroxymethyl-2-methylpyrimidine diphosphate + 4-Methyl-5-(2-phosphooxyethyl)thiazole <=> Diphosphate + Thiamin monophosphate (R03223, EC 2.5.1.3). Catalysed by thiamine-phosphate pyrophosphorylase: thiE.

Further reactions:
  Thiamin monophosphate => Thiamine. Thiamin monophosphate + H2O <=> Thiamine + Orthophosphate (R02135, EC 3.1.3.1, 3.1.3.100). Catalysed by alkaline phosphatase: phoA (F0T03_10710); ribosome biogenesis GTPase / thiamine phosphate phosphatase: rsgA (F0T03_02395).
  Thiamin diphosphate => Thiamin monophosphate. Thiamin diphosphate + H2O <=> Thiamin monophosphate + Orthophosphate (R00615, EC 3.6.1.-). Catalysed by ribosome biogenesis GTPase / thiamine phosphate phosphatase: rsgA.
  Thiamin diphosphate => Thiamin triphosphate. Thiamin diphosphate + ADP <=> Thiamin triphosphate + AMP (R11319, EC 2.7.4.3). Catalysed by adenylate kinase: F0T03_16065.
  Thiamine => Thiamin monophosphate. ATP + Thiamine <=> ADP + Thiamin monophosphate (R02134, EC 2.7.1.89). Catalysed by thiamine kinase: thiK (F0T03_09095).
  D-Glyceraldehyde 3-phosphate + Pyruvate => 1-Deoxy-D-xylulose 5-phosphate. Pyruvate + D-Glyceraldehyde 3-phosphate <=> 1-Deoxy-D-xylulose 5-phosphate + CO2 (R05636, EC 2.2.1.7). Catalysed by 1-deoxy-D-xylulose-5-phosphate synthase: F0T03_16380.
  [Enzyme]-cysteine + L-Cysteine => [Enzyme]-S-sulfanylcysteine. [Enzyme]-cysteine + L-Cysteine <=> [Enzyme]-S-sulfanylcysteine + L-Alanine (R07460, EC 2.8.1.7). Catalysed by cysteine desulfurase: F0T03_05745.

Compounds on the reference map, across all species:
NAD+; Pyridoxal phosphate; Pyruvate; Glycine; Thiamin diphosphate; L-Tyrosine; L-Cysteine; D-Glyceraldehyde 3-phosphate; Thiamine; Thiamin monophosphate; 4-Amino-5-hydroxymethyl-2-methylpyrimidine; Thiamine acetic acid; Thiamin triphosphate; Aminoimidazole ribotide; 5-(2-Hydroxyethyl)-4-methylthiazole; 4-Methyl-5-(2-phosphooxyethyl)thiazole; 4-Amino-2-methyl-5-(phosphooxymethyl)pyrimidine; 4-Amino-5-hydroxymethyl-2-methylpyrimidine diphosphate; Thiamine aldehyde; 1-Deoxy-D-xylulose 5-phosphate; Iminoglycine; Sulfur-carrier protein; [Enzyme]-cysteine; [Enzyme]-S-sulfanylcysteine; Adenylyl-[sulfur-carrier protein]; Thiocarboxy-[sulfur-carrier protein]; N-Formyl-4-amino-5-aminomethyl-2-methylpyrimidine; 2-[(2R,5Z)-2-Carboxy-4-methylthiazol-5(2H)-ylidene]ethyl phosphate; 2-(2-Carboxy-4-methylthiazol-5-yl)ethyl phosphate; 4-Amino-5-aminomethyl-2-methylpyrimidine; ADP-5-ethyl-4-methylthiazole-2-carboxylate

The pathway described above: Thiamine metabolism - Yersinia canariae
KEGG pathway yca00730
Class: Metabolism > Metabolism of cofactors and vitamins

Modules complete in this genome:
  Thiamine biosynthesis, prokaryotes, AIR (+ DXP/tyrosine) => TMP/TPP (M00127)
  Thiamine salvage pathway, HMP/HET => TMP (M00899)

Related pathways:
  Glycolysis / Gluconeogenesis; Purine metabolism; Glycine, serine and threonine metabolism; Cysteine and methionine metabolism; Phenylalanine, tyrosine and tryptophan biosynthesis; Vitamin B6 metabolism
